sulfate reduction III (assimilatory)

Organism: Shewanella oneidensis MR-1
Source: SONE211586Cyc 22.5 (computationally predicted pathway/genome database)

Reactions in order:
1. H+ + sulfate + ATP => adenosine 5'-phosphosulfate + diphosphate (EC 2.7.7.4; SULFATE-ADENYLYLTRANS-RXN)
   enzyme: sulfate adenylyltransferase large subunit CysN, encoded by cysN (SO_3726); located in cytosol
   enzyme: sulfate adenylyltransferase small subunit CysD, encoded by cysD (SO_3727); located in cytosol
2. adenosine 5'-phosphosulfate + a reduced thioredoxin => sulfite + AMP + an oxidized thioredoxin + 2 H+ (EC 1.8.4.10; RXN-12019)
   enzyme: phosphoadenylyl-sulfate reductase thioredoxin-dependent CysH, encoded by cysH (SO_3736); located in cytosol
3. 5 H+ + sulfite + 3 NADPH => 3 H2O + 3 NADP+ + hydrogen sulfide (EC 1.8.1.2; SULFITE-REDUCT-RXN)
   enzyme: sulfite reductase (NADPH) siroheme FeS subunit CysI, encoded by cysI (SO_3737); located in cytosol
   enzyme: sulfite reductase (NADPH) flavoprotein subunit CysJ, encoded by cysJ (SO_3738); located in inner membrane

Genes (5): cysN, cysD, cysH, cysI, cysJ

Identifier: PWY-6683
Synonyms: sulfur metabolism; sulfur assimilation
Pathway class: Assimilatory Sulfate Reduction
Linked pathways: hydrogen sulfide -> L-cysteine biosynthesis I
Evidence: computational
